Organism: Desulfobaculum xiamenense. Proteins placed by automatic annotation (unreviewed entries).

Sub-pathway: phenylpyruvate from prephenate
Step 1 of 1: prephenate dehydratase (EC 4.2.1.51); chorismate mutase (EC 5.4.99.5). Genes: GGQ74_001932 (A0A846QUD9)
  prephenate + H(+) = 3-phenylpyruvate + CO2 + H2O [RHEA:21648]
  chorismate = prephenate [RHEA:13897]

Pathway: L-phenylalanine biosynthesis (amino-acid biosynthesis) in Desulfobaculum xiamenense.
